Organism: Faecalibacterium prausnitzii. Proteins placed by automatic annotation (unreviewed entries).

Sub-pathway: cob(II)yrinate a,c-diamide from sirohydrochlorin (anaerobic route)
Step 6 of 10: cobalt-precorrin-5B (C(1))-methyltransferase (EC 2.1.1.195). Genes: yusV (FPPS064S07_00439, A0A564TK71)
  Co-precorrin-5B + S-adenosyl-L-methionine = Co-precorrin-6A + S-adenosyl-L-homocysteine [RHEA:26285]
Step 10 of 10: cobyrinate a,c-diamide synthase (glutamine-hydrolyzing) (EC 6.3.5.11). Genes: cbiA (FPPS064S07_00432, A0A564TJZ2)
  cob(II)yrinate + 2 L-glutamine + 2 ATP + 2 H2O = cob(II)yrinate a,c diamide + 2 L-glutamate + 2 ADP + 2 phosphate + 2 H(+) [RHEA:26289]

Sub-pathway: adenosylcobalamin from cob(II)yrinate a,c-diamide
Step 5 of 7: adenosylcobinamide-phosphate guanylyltransferase (EC 2.7.7.62); adenosylcobinamide kinase (EC 2.7.1.156). Genes: cobU (FPPS064S07_00430, A0A564TJV5)
  adenosylcob(III)inamide phosphate + GTP + H(+) = adenosylcob(III)inamide-GDP + diphosphate [RHEA:22712]
  adenosylcob(III)inamide + ATP = adenosylcob(III)inamide phosphate + ADP + H(+) [RHEA:15769]
  adenosylcob(III)inamide + GTP = adenosylcob(III)inamide phosphate + GDP + H(+) [RHEA:15765]
Step 7 of 7: adenosylcobinamide-GDP ribazoletransferase (EC 2.7.8.26). Genes: cobS (FPPS064S07_00429, A0A564TJV0)
  alpha-ribazole + adenosylcob(III)inamide-GDP = adenosylcob(III)alamin + GMP + H(+) [RHEA:16049]
  alpha-ribazole 5'-phosphate + adenosylcob(III)inamide-GDP = adenosylcob(III)alamin 5'-phosphate + GMP + H(+) [RHEA:23560]

Not placed at a step:
Other members. Genes: FPPS064S07_00428 (A0A329TS17), cbiH (FPPS064S07_00435, A0A329TZE3), cbiC (FPPS064S07_00422, A0A564TJG7), cobQ (FPPS064S07_00424, A0A564TJP4), cobD_2 (FPPS064S07_00426, A0A564TJR1), cbiJ (FPPS064S07_00434, A0A564TK08), cbiL (FPPS064S07_00438, A0A564TK55), cbiET (FPPS064S07_00433, A0A564UBY5)

Pathway: adenosylcobalamin biosynthesis (cofactor biosynthesis) in Faecalibacterium prausnitzii.
